# Pentose phosphate pathway - Eleftheria terrae
KEGG pathway etb00030
Organism: Eleftheria terrae (Prokaryotes > Bacteria > Betaproteobacteria > Eleftheria)
The steps and any description are KEGG's general ones. This genome's genes are matched to them by orthology.
Class: Metabolism > Carbohydrate metabolism

The pentose phosphate pathway is a process of glucose turnover that produces NADPH as reducing equivalents and pentoses as essential parts of nucleotides. There are two different phases in the pathway. One is irreversible oxidative phase in which glucose-6P is converted to ribulose-5P by oxidative decarboxylation, and NADPH is generated. The other is reversible non-oxidative phase in which phosphorylated sugars are interconverted to generate xylulose-5P, ribulose-5P, and ribose-5P. Phosphoribosyl pyrophosphate (PRPP) formed from ribose-5P is an activated compound used in the biosynthesis of histidine and purine/pyrimidine nucleotides. This pathway map also shows the Entner-Doudoroff pathway where 6-P-gluconate is dehydrated and then cleaved into pyruvate and glyceraldehyde-3P.

Pentose phosphate pathway, non-oxidative phase, fructose-6P => ribose-5P (module M00007, complete in this genome)
Step 1: D-Fructose 6-phosphate + D-Glyceraldehyde 3-phosphate <=> D-Erythrose 4-phosphate + D-Xylulose 5-phosphate (R01067, EC 2.2.1.1). Catalysed by transketolase: tkt (N7L95_13970), tkt (N7L95_24915).
Step 2: D-Erythrose 4-phosphate + D-Fructose 6-phosphate <=> Sedoheptulose 7-phosphate + D-Glyceraldehyde 3-phosphate. Sedoheptulose 7-phosphate + D-Glyceraldehyde 3-phosphate <=> D-Erythrose 4-phosphate + D-Fructose 6-phosphate (R08575, EC 2.2.1.2). Catalysed by transaldolase: tal (N7L95_19375).
Step 3: Sedoheptulose 7-phosphate + D-Glyceraldehyde 3-phosphate <=> D-Ribose 5-phosphate + D-Xylulose 5-phosphate (R01641, EC 2.2.1.1). Catalysed by transketolase: tkt.
Step 4: D-Xylulose 5-phosphate <=> D-Ribulose 5-phosphate. D-Ribulose 5-phosphate <=> D-Xylulose 5-phosphate (R01529, EC 5.1.3.1). Catalysed by ribulose-phosphate 3-epimerase: rpe (N7L95_17320), rpe (N7L95_24935).
Step 5: D-Ribulose 5-phosphate <=> D-Ribose 5-phosphate. D-Ribose 5-phosphate <=> D-Ribulose 5-phosphate (R01056, EC 5.3.1.6). Catalysed by ribose 5-phosphate isomerase A: rpiA (N7L95_05720).

Entner-Doudoroff pathway, glucose-6P => glyceraldehyde-3P + pyruvate (module M00008, complete in this genome)
Step 1: beta-D-Glucose 6-phosphate => D-Glucono-1,5-lactone 6-phosphate. beta-D-Glucose 6-phosphate + NADP+ <=> D-Glucono-1,5-lactone 6-phosphate + NADPH + H+ (R02736, EC 1.1.1.363, 1.1.1.49). Catalysed by glucose-6-phosphate 1-dehydrogenase: zwf (N7L95_19370).
Step 2: D-Glucono-1,5-lactone 6-phosphate => 6-Phospho-D-gluconate. D-Glucono-1,5-lactone 6-phosphate + H2O <=> 6-Phospho-D-gluconate (R02035, EC 3.1.1.31). Catalysed by 6-phosphogluconolactonase: N7L95_25520.
Step 3: 6-Phospho-D-gluconate => 2-Dehydro-3-deoxy-6-phospho-D-gluconate. 6-Phospho-D-gluconate <=> 2-Dehydro-3-deoxy-6-phospho-D-gluconate + H2O (R02036, EC 4.2.1.12). Catalysed by phosphogluconate dehydratase: edd (N7L95_22000).
Step 4: 2-Dehydro-3-deoxy-6-phospho-D-gluconate <=> D-Glyceraldehyde 3-phosphate + Pyruvate (R05605, EC 4.1.2.14). Catalysed by 2-dehydro-3-deoxyphosphogluconate aldolase / (4S)-4-hydroxy-2-oxoglutarate aldolase: N7L95_22005.

Pentose phosphate pathway (Pentose phosphate cycle) (module M00004, partly present)
Step 1: beta-D-Glucose 6-phosphate => D-Glucono-1,5-lactone 6-phosphate. Reaction R02736 (zwf), as in step 1 of module M00008. Alternatively: beta-D-Glucose 6-phosphate + NAD+ <=> D-Glucono-1,5-lactone 6-phosphate + NADH + H+ (R10907, EC 1.1.1.363). Catalysed by glucose-6-phosphate 1-dehydrogenase: zwf.
Step 2: D-Glucono-1,5-lactone 6-phosphate => 6-Phospho-D-gluconate. Reaction R02035 (N7L95_25520), as in step 2 of module M00008.
Step 3: 6-Phospho-D-gluconate => D-Ribulose 5-phosphate. Reaction R01528 or R10221. No gene is listed for this step.
Step 4: D-Ribulose 5-phosphate <=> D-Xylulose 5-phosphate. Reaction R01529 (rpe), as in step 4 of module M00007.
Step 5: From the product of step 3: D-Ribulose 5-phosphate <=> D-Ribose 5-phosphate. Reaction R01056 (rpiA), as in step 5 of module M00007.
Step 6: D-Ribose 5-phosphate + D-Xylulose 5-phosphate <=> Sedoheptulose 7-phosphate + D-Glyceraldehyde 3-phosphate. Reaction R01641 (tkt), as in step 3 of module M00007.
Step 7: Sedoheptulose 7-phosphate + D-Glyceraldehyde 3-phosphate <=> D-Erythrose 4-phosphate + D-Fructose 6-phosphate. Reaction R08575 (tal), as in step 2 of module M00007.
Step 8: D-Erythrose 4-phosphate + D-Xylulose 5-phosphate <=> D-Fructose 6-phosphate + D-Glyceraldehyde 3-phosphate. Reaction R01067 (tkt), as in step 1 of module M00007.
Step 9: D-Fructose 6-phosphate <=> alpha-D-Glucose 6-phosphate. alpha-D-Glucose 6-phosphate <=> D-Fructose 6-phosphate (R13199, EC 5.3.1.9). Catalysed by glucose-6-phosphate isomerase: pgi (N7L95_19380).
Step 10: alpha-D-Glucose 6-phosphate <=> beta-D-Glucose 6-phosphate (R02739, EC 5.3.1.9). Catalysed by glucose-6-phosphate isomerase: pgi.

Further reactions
  D-Fructose 1,6-bisphosphate <=> D-Glyceraldehyde 3-phosphate. D-Fructose 1,6-bisphosphate <=> Glycerone phosphate + D-Glyceraldehyde 3-phosphate (R01068, EC 4.1.2.13). Catalysed by fructose-bisphosphate aldolase, class II: fba (N7L95_19165).
  D-Ribose 5-phosphate <=> 5-Phospho-alpha-D-ribose 1-diphosphate. ATP + D-Ribose 5-phosphate <=> AMP + 5-Phospho-alpha-D-ribose 1-diphosphate (R01049, EC 2.7.6.1). Catalysed by ribose-phosphate pyrophosphokinase: N7L95_19720.
  2-Dehydro-3-deoxy-D-gluconate => 2-Dehydro-3-deoxy-6-phospho-D-gluconate. ATP + 2-Dehydro-3-deoxy-D-gluconate <=> ADP + 2-Dehydro-3-deoxy-6-phospho-D-gluconate (R01541, EC 2.7.1.45). Catalysed by 2-dehydro-3-deoxygluconokinase: N7L95_05265.
  D-Fructose 1,6-bisphosphate => D-Fructose 6-phosphate. D-Fructose 1,6-bisphosphate + H2O <=> D-Fructose 6-phosphate + Orthophosphate (R00762, EC 3.1.3.11). Catalysed by fructose-1,6-bisphosphatase I / sedoheptulose-1,7-bisphosphatase: N7L95_24925; fructose-1,6-bisphosphatase I: N7L95_08090.
  alpha-D-Glucose 6-phosphate <=> beta-D-Fructose 6-phosphate (R02740, EC 5.3.1.9). Catalysed by glucose-6-phosphate isomerase: pgi.
  D-Gluconic acid => 6-Phospho-D-gluconate. ATP + D-Gluconic acid <=> ADP + 6-Phospho-D-gluconate (R01737, EC 2.7.1.12). Catalysed by gluconokinase: N7L95_22050.
  D-Gluconic acid <=> 2-Keto-D-gluconic acid. D-Gluconic acid + NADP+ <=> 2-Keto-D-gluconic acid + NADPH + H+ (R01739, EC 1.1.1.215). Catalysed by glyoxylate/hydroxypyruvate/2-ketogluconate reductase: N7L95_05420.
  D-Glycerate => 2-Phospho-D-glycerate. D-Glycerate + ATP <=> 2-Phospho-D-glycerate + ADP (R08572, EC 2.7.1.165). Catalysed by glycerate 2-kinase: N7L95_11915, N7L95_21070.
  D-Ribose <=> D-Ribose 5-phosphate. ATP + D-Ribose <=> ADP + D-Ribose 5-phosphate (R01051, EC 2.7.1.15). Catalysed by ribokinase: rbsK (N7L95_20930).
  2-Deoxy-D-ribose 5-phosphate <=> D-Glyceraldehyde 3-phosphate. 2-Deoxy-D-ribose 5-phosphate <=> D-Glyceraldehyde 3-phosphate + Acetaldehyde (R01066, EC 4.1.2.4). Catalysed by deoxyribose-phosphate aldolase: deoC (N7L95_02030).
  Deoxyribose <=> 2-Deoxy-D-ribose 5-phosphate. 2-Deoxy-D-ribose 5-phosphate + ADP <=> Deoxyribose + ATP (R02750, EC 2.7.1.15). Catalysed by ribokinase: rbsK.
  D-Glucose => D-Glucono-1,5-lactone. D-Glucose + Ubiquinone <=> D-Glucono-1,5-lactone + Ubiquinol (R06620, EC 1.1.5.2). Catalysed by quinoprotein glucose dehydrogenase: N7L95_01900.

Compounds on the reference map, across all species
Pyruvate; D-Glucose; D-Fructose 6-phosphate; D-Ribose 5-phosphate; D-Glyceraldehyde 3-phosphate; 5-Phospho-alpha-D-ribose 1-diphosphate; D-Ribose; 3-Phospho-D-glycerate; D-Glucono-1,5-lactone; D-Ribulose 5-phosphate; 2-Dehydro-3-deoxy-D-gluconate; beta-D-Glucose; D-Xylulose 5-phosphate; D-Gluconic acid; D-Glycerate; D-Erythrose 4-phosphate; 6-Phospho-D-gluconate; D-Fructose 1,6-bisphosphate; D-Glyceraldehyde; alpha-D-Ribose 1-phosphate; 2-Phospho-D-glycerate; alpha-D-Glucose 6-phosphate; 2-Deoxy-D-ribose 1-phosphate; 2-Deoxy-D-ribose 5-phosphate; D-Ribose 1,5-bisphosphate; beta-D-Glucose 6-phosphate; D-Ribulose 1,5-bisphosphate; 6-Phospho-2-dehydro-D-gluconate; D-Glucono-1,5-lactone 6-phosphate; Deoxyribose; Sedoheptulose; 2-Amino-2-deoxy-D-gluconate; 2-Dehydro-3-deoxy-6-phospho-D-gluconate; Sedoheptulose 7-phosphate; D-arabino-Hex-3-ulose 6-phosphate; 2-Keto-D-gluconic acid; D-Glucosaminate-6-phosphate

Modules complete in this genome
  PRPP biosynthesis, ribose-5P => PRPP (M00005)
  Pentose phosphate pathway, non-oxidative phase, fructose-6P => ribose-5P (M00007)
  Entner-Doudoroff pathway, glucose-6P => glyceraldehyde-3P + pyruvate (M00008)

Related pathways
  Glycolysis / Gluconeogenesis; Pentose and glucuronate interconversions; Galactose metabolism; Purine metabolism; Pyrimidine metabolism; Histidine metabolism; Glyoxylate and dicarboxylate metabolism; Vitamin B6 metabolism
